Pathway: Terpenoid backbone biosynthesis - Snodgrassella alvi
KEGG pathway salv00900
Organism: Snodgrassella alvi (Prokaryotes > Bacteria > Betaproteobacteria > Snodgrassella)
Genes are placed on KEGG's reference pathway by orthology. The organism may not use every step.
Only part of this genome's gene assignments is listed here.
Class: Metabolism > Metabolism of terpenoids and polyketides

[C5 isoprenoid biosynthesis, non-mevalonate pathway (module M00096, partly present)]
Step 1: D-Glyceraldehyde 3-phosphate + Pyruvate <=> 1-Deoxy-D-xylulose 5-phosphate. Pyruvate + D-Glyceraldehyde 3-phosphate <=> 1-Deoxy-D-xylulose 5-phosphate + CO2 (R05636, EC 2.2.1.7). Catalysed by 1-deoxy-D-xylulose-5-phosphate synthase: SALWKB2_2135.
Step 2: 1-Deoxy-D-xylulose 5-phosphate => 2-C-Methyl-D-erythritol 4-phosphate. 2-C-Methyl-D-erythritol 4-phosphate + NADP+ <=> 1-Deoxy-D-xylulose 5-phosphate + NADPH + H+ (R05688, EC 1.1.1.267). Catalysed by 1-deoxy-D-xylulose-5-phosphate reductoisomerase: SALWKB2_0045.
Step 3: 2-C-Methyl-D-erythritol 4-phosphate => 4-(Cytidine 5'-diphospho)-2-C-methyl-D-erythritol. 2-C-Methyl-D-erythritol 4-phosphate + CTP <=> 4-(Cytidine 5'-diphospho)-2-C-methyl-D-erythritol + Diphosphate (R05633, EC 2.7.7.60). Catalysed by 2-C-methyl-D-erythritol 4-phosphate cytidylyltransferase: SALWKB2_0670.
Step 4: 4-(Cytidine 5'-diphospho)-2-C-methyl-D-erythritol => 2-Phospho-4-(cytidine 5'-diphospho)-2-C-methyl-D-erythritol. 4-(Cytidine 5'-diphospho)-2-C-methyl-D-erythritol + ATP <=> 2-Phospho-4-(cytidine 5'-diphospho)-2-C-methyl-D-erythritol + ADP (R05634, EC 2.7.1.148). Catalysed by 4-diphosphocytidyl-2-C-methyl-D-erythritol kinase: SALWKB2_1007.
Step 5: 2-Phospho-4-(cytidine 5'-diphospho)-2-C-methyl-D-erythritol => 2-C-Methyl-D-erythritol 2,4-cyclodiphosphate. 2-Phospho-4-(cytidine 5'-diphospho)-2-C-methyl-D-erythritol <=> 2-C-Methyl-D-erythritol 2,4-cyclodiphosphate + CMP (R05637, EC 4.6.1.12). Catalysed by 2-C-methyl-D-erythritol 2,4-cyclodiphosphate synthase: SALWKB2_0671.
Step 6: 2-C-Methyl-D-erythritol 2,4-cyclodiphosphate => 1-Hydroxy-2-methyl-2-butenyl 4-diphosphate. 2-C-Methyl-D-erythritol 2,4-cyclodiphosphate + 2 Reduced ferredoxin <=> 1-Hydroxy-2-methyl-2-butenyl 4-diphosphate + H2O + 2 Oxidized ferredoxin (R08689, EC 1.17.7.1). Catalysed by (E)-4-hydroxy-3-methylbut-2-enyl-diphosphate synthase: SALWKB2_1218. Alternatively: 1-Hydroxy-2-methyl-2-butenyl 4-diphosphate + H2O + Oxidized flavodoxin <=> 2-C-Methyl-D-erythritol 2,4-cyclodiphosphate + Reduced flavodoxin (R10859, EC 1.17.7.3). Catalysed by (E)-4-hydroxy-3-methylbut-2-enyl-diphosphate synthase: SALWKB2_1218.
Step 7: 1-Hydroxy-2-methyl-2-butenyl 4-diphosphate => Isopentenyl diphosphate. 1-Hydroxy-2-methyl-2-butenyl 4-diphosphate + 2 Reduced ferredoxin + 2 H+ <=> Isopentenyl diphosphate + 2 Oxidized ferredoxin + H2O (R05884, EC 1.17.7.4). Catalysed by 4-hydroxy-3-methylbut-2-en-1-yl diphosphate reductase: SALWKB2_0539.
Step 8: Isopentenyl diphosphate <=> Dimethylallyl diphosphate. Reaction R01123.

[C10-C20 isoprenoid biosynthesis, bacteria (module M00364, partly present)]
Step 1: Dimethylallyl diphosphate + Isopentenyl diphosphate => Geranyl diphosphate. Dimethylallyl diphosphate + Isopentenyl diphosphate <=> Diphosphate + Geranyl diphosphate (R01658, EC 2.5.1.1). Catalysed by farnesyl diphosphate synthase: SALWKB2_2290.
Step 2: Geranyl diphosphate + Isopentenyl diphosphate => trans,trans-Farnesyl diphosphate. Geranyl diphosphate + Isopentenyl diphosphate <=> Diphosphate + trans,trans-Farnesyl diphosphate (R02003, EC 2.5.1.10). Catalysed by farnesyl diphosphate synthase: SALWKB2_2290.
Step 3: trans,trans-Farnesyl diphosphate + Isopentenyl diphosphate => Geranylgeranyl diphosphate. Reaction R02061.

[Further reactions]
* Acetyl-CoA <=> Acetoacetyl-CoA. 2 Acetyl-CoA <=> CoA + Acetoacetyl-CoA (R00238, EC 2.3.1.9). Catalysed by acetyl-CoA C-acetyltransferase: SALWKB2_0337, SALWKB2_1752.
* trans-Anhydromevalonate 5-phosphate => Isopentenyl phosphate. trans-Anhydromevalonate 5-phosphate <=> Isopentenyl phosphate + CO2 (R12895, EC 4.1.1.126). Catalysed by flavin prenyltransferase: SALWKB2_0591.
* 1-Hydroxy-2-methyl-2-butenyl 4-diphosphate => Dimethylallyl diphosphate. Dimethylallyl diphosphate + 2 Oxidized ferredoxin + H2O <=> 1-Hydroxy-2-methyl-2-butenyl 4-diphosphate + 2 Reduced ferredoxin + 2 H+ (R08210, EC 1.17.7.4). Catalysed by 4-hydroxy-3-methylbut-2-en-1-yl diphosphate reductase: SALWKB2_0539.
* trans,trans-Farnesyl diphosphate => di-trans,poly-cis-Undecaprenyl diphosphate. trans,trans-Farnesyl diphosphate + 8 Isopentenyl diphosphate <=> di-trans,poly-cis-Undecaprenyl diphosphate + 8 Diphosphate (R06447, EC 2.5.1.31). Catalysed by undecaprenyl diphosphate synthase: SALWKB2_0043.
* trans,trans-Farnesyl diphosphate => all-trans-Octaprenyl diphosphate. trans,trans-Farnesyl diphosphate + 5 Isopentenyl diphosphate <=> all-trans-Octaprenyl diphosphate + 5 Diphosphate (R09248, EC 2.5.1.90). Catalysed by octaprenyl-diphosphate synthase: SALWKB2_1698.
* S-Farnesyl protein => Protein C-terminal S-farnesyl-L-cysteine. S-Farnesyl protein + H2O <=> Protein C-terminal S-farnesyl-L-cysteine + Peptide (R09845, EC 3.4.24.84). Catalysed by STE24 endopeptidase: SALWKB2_2171.
